One subsystem of AGORA2 Jonquetella anthropi DSM 22815, a genome-scale metabolic model of Jonquetella anthropi DSM 22815, version 2.01: 18 reactions and 14 genes.
Reactions are grouped by the subsystem they have in other AGORA2 strains.

reaction | equation | compartment | EC | gene rule | PMID
Acetyl Coenzyme A Synthetase | Acetate + ATP + CoA => Acetyl-CoA + AMP + Diphosphate | cytoplasm | 6.2.1.1 | - | -
pyruvate dehydrogenase (dihydrolipoamide) reversible | S-Acetyldihydrolipoamide + CoA <=> Acetyl-CoA + dihydrolipoamide | cytoplasm | 2.3.1.12 | JONANDRAFT_RS02955 | -
pyruvate dehydrogenase (dihydrolipoamide dehydrogenase) | dihydrolipoamide + NAD+ => H+ + lipoamide + NADH | cytoplasm | 1.8.1.4 | JONANDRAFT_RS02175 | -
alcohol dehydrogenase (ethanol) | Ethanol + NAD+ <=> Acetaldehyde + H+ + NADH | cytoplasm | 1.1.1.1, 1.1.1.71 | JONANDRAFT_RS05465 | -
Enolase | D-Glycerate 2-phosphate <=> H2O + Phosphoenolpyruvate | cytoplasm | 4.2.1.11 | JONANDRAFT_RS01295 | -
Pyruvate Kinase | ADP + H+ + Phosphoenolpyruvate => ATP + Pyruvate | cytoplasm | 2.7.1.40 | JONANDRAFT_RS06325 | -
L-Lactate Dehydrogenase | L-lactate + NAD+ <=> H+ + NADH + Pyruvate | cytoplasm | 1.1.1.27 | - | -
phosphoenolpyruvate synthase | ATP + H2O + Pyruvate => AMP + 2 H+ + Phosphoenolpyruvate + phosphate | cytoplasm | 2.7.9.2 | JONANDRAFT_RS04215 | -
fructose-1-phosphate kinase | ATP + D-Fructose 1-phosphate => ADP + D-Fructose 1,6-bisphosphate + H+ | cytoplasm | 2.7.1.56 | unknown gene and JONANDRAFT_RS06340 | -
Fructose-Bisphosphate Aldolase | D-Fructose 1,6-bisphosphate <=> Dihydroxyacetone phosphate + Glyceraldehyde 3-phosphate | cytoplasm | 4.1.2.13 | JONANDRAFT_RS03135 | -
Triose-Phosphate Isomerase | Dihydroxyacetone phosphate <=> Glyceraldehyde 3-phosphate | cytoplasm | 5.3.1.1 | JONANDRAFT_RS03605 | -
Glyceraldehyde-3-Phosphate Dehydrogenase | Glyceraldehyde 3-phosphate + NAD+ + phosphate <=> 3-Phospho-D-glyceroyl phosphate + H+ + NADH | cytoplasm | 1.2.1.12, 1.2.1.59 | JONANDRAFT_RS05530 | -
Phosphoglycerate Kinase | 3-Phospho-D-glycerate + ATP <=> 3-Phospho-D-glyceroyl phosphate + ADP | cytoplasm | 2.7.2.3 | JONANDRAFT_RS05525 | -
Fructose-Bisphosphatase | D-Fructose 1,6-bisphosphate + H2O => D-Fructose 6-phosphate + phosphate | cytoplasm | 3.1.3.11 | JONANDRAFT_RS05120 | -
Phosphofructokinase | ATP + D-Fructose 6-phosphate => ADP + D-Fructose 1,6-bisphosphate + H+ | cytoplasm | 2.7.1.11 | JONANDRAFT_RS04020 | -
Phosphofructokinase | ATP + D-Tagatose 6-phosphate => ADP + H+ + D-Tagatose 1,6-biphosphate | cytoplasm | 2.7.1.11 | (JONANDRAFT_RS06340 and unknown gene) or JONANDRAFT_RS04020 | -
Phosphoglycerate Mutase | D-Glycerate 2-phosphate <=> 3-Phospho-D-glycerate | cytoplasm | 5.4.2.1, 5.4.2.11, 5.4.2.12 | JONANDRAFT_RS04260 | -
Phosphoglucomutase | D-Glucose 1-phosphate <=> D-Glucose 6-phosphate | cytoplasm | 5.4.2.2, 5.4.2.5, 5.4.2.8 | - | -

Genes: JONANDRAFT_RS05465, JONANDRAFT_RS01295, JONANDRAFT_RS03135, JONANDRAFT_RS05120, JONANDRAFT_RS06340, JONANDRAFT_RS05530, JONANDRAFT_RS02955, JONANDRAFT_RS02175, JONANDRAFT_RS04020, JONANDRAFT_RS05525, JONANDRAFT_RS04260, JONANDRAFT_RS04215, JONANDRAFT_RS06325, JONANDRAFT_RS03605

Subsystem: Glycolysis/gluconeogenesis